sulfate activation for sulfonation

Organism: Glycine max
Source: SoyCyc table of 20230103 (computationally predicted pathway/genome database)

Identifier: PWY-5340
Synonyms: sulfation pathway
Pathway class: Sulfur Compound Metabolism; Metabolite Activation
Evidence in the reference record: experimental

Summary (from the reference record of this pathway):
General Background The sulfonation of biological compounds (sulfoconjugation) is a fundamental metabolic process, in which a sulfate group is added to an oxygen moiety to form a sulfate ester bond. The sulfonation of biomolecules occurs widely and results in a dramatic change in the physicochemical property of the sulfonated compounds. Sulfonated macromolecules such as a glycosaminoglycan, heparin or a glucosinolate are involved in many important processes, such as cell adhesion, hemostasis, the viscoelastic properties of connective tissue, and plant defense mechanisms. The sulfonation of tyrosine residues has been established as a post-translational modification for many secretory and membrane proteins (see MONOMER-12487) and sulfated versions of lipids such as sphingolipids and galactoglycerolipids are found in the brain, peripheral nerves, and reproductive tissues of mammals. In addition, sulfoconjugation is important in the biotransformation of many low molecular weight compounds such as neurotransmitters and hormones, including catecholamines, iodothyronines, and steroids, and in the production of plant secondary metabolites, such as glucosinolates. Another role for sulfonation is the detoxification and removal of drugs and xenobiotics compounds [PMID 9668121]. About This Pathway In the course of sulfonation, inorganic sulfate must be activated prior to being transferred to an acceptor molecule [PMID 13851709]. In many organisms, including plants and mammals, 3'-phosphoadenylyl-sulfate (PAPS) is used as the universal sulfonate donor for all sulfotransferase reactions [PMID 13575436, 6107250]. The activation of inorganic sulfate to form PAPS is achieved by the concerted action of two enzymes. The first step is catalyzed by CPLX0-7428 (also known as ATP-sulfurylase) and involves the reaction of inorganic sulfate with ATP to form adenosine 5'-phosphosulfate (APS) and inorganic pyrophosphate (PPi). This enzyme has an unfavorable equilibrium (Keq ~ 10^-7 M) in the direction of APS formation, and it has been postulated that the reaction is driven by the hydrolysis of PPi by a ubiquitous inorganic pyrophosphatase [PMID 2821345]. In Escherichia coli K12 it was found that the enzymes couples the formation of APS to hydrolysis of GTP [PMID 8117661]. The second step is catalyzed by CPLX0-7428 and involves the reaction of APS with ATP to form PAPS and ADP. It should be mentioned that in plants most of the APS is used for biosynthesis of L-cysteine and L-methionine via the further reduction of APS to sulfide (see sulfate reduction II (assimilatory)). In mammals, however, all of the APS is converted to PAPS and used for sulfonation. In bacteria, fungi, yeast and plants the two enzymes are found as separate polypeptide chains. In mammals the enzymes are physically linked on a single bifunctional protein [PMID 8180221]. For an extensive list of sulfonation reactions using 3'-phosphoadenylyl-sulfate, please look at that compound's page.

Reaction steps:
1. H+ + sulfate + ATP => adenosine 5'-phosphosulfate + diphosphate (EC 2.7.7.4; SULFATE-ADENYLYLTRANS-RXN)
   enzyme: sulfate adenylyltransferase, encoded by Glyma.20G151500, Glyma.10G242600, Glyma.13G051000
2. adenosine 5'-phosphosulfate + ATP => H+ + 3'-phosphoadenylyl-sulfate + ADP (EC 2.7.1.25; ADENYLYLSULFKIN-RXN)
   enzyme: adenylyl-sulfate kinase, encoded by Glyma.16G040900, Glyma.17G161100, Glyma.01G193950, Glyma.01G194000, Glyma.11G047900, Glyma.05G105300, Glyma.19G112200

Genes (10): Glyma.20G151500, Glyma.10G242600, Glyma.13G051000, Glyma.16G040900, Glyma.17G161100, Glyma.01G193950, Glyma.01G194000, Glyma.11G047900, Glyma.05G105300, Glyma.19G112200
